# Vps4b
Organism: Mus musculus (translated from human by orthology)
Identifier: P46467
Protein name: Vacuolar protein sorting-associated protein 4B

Regulation collected from pathway and interaction resources:
Atm (Serine-protein kinase ATM) acts on Vps4b [SPIKE; PMID 17525332]
Signalling regulators without a cited paper, each activates Vps4b: Casp8 [Cui2007, Wang]
Signalling regulators without a cited paper, each activates (majority of sources) or inhibits Vps4b: Traf2 [Cui2007, Wang]
Binding partners, no direction known: Chmp1a [DIP, HINT, HPRD, HuRI; PMID 17928862, 14505570]; Chmp1b1 [DIP, HINT, HPRD, Wang; PMID 17928862, 14505570]; Chmp2a [HINT, HPRD; PMID 14505570, 15173323]; Chmp2b [DIP, HINT; PMID 17928862]; Chmp5 [HuRI, IntAct, KEGG, Wang; PMID 25416956, 32296183]; Ist1 [ELM, HINT; PMID 25657007, 26011858]; Vps4a [HINT, HPRD; PMID 11563910, 12594041, 33961781]; Vta1 [KEGG, Wang]